A KEGG organism pathway
Organism: Notothenia coriiceps (black rockcod) (Eukaryotes > Animals > Fishes > other Teleostei)
The steps and any description are KEGG's general ones. This genome's genes are matched to them by orthology.

Reaction sequence 1:
Step 1: GTP => Formamidopyrimidine nucleoside triphosphate. GTP + H2O <=> Formamidopyrimidine nucleoside triphosphate (R00428, EC 3.5.4.16). Catalysed by GTP cyclohydrolase IA: gch1 (104964297), gch2 (104951038), 104954787.
Step 2: Formamidopyrimidine nucleoside triphosphate => 2,5-Diaminopyrimidine nucleoside triphosphate. Formamidopyrimidine nucleoside triphosphate + H2O <=> 2,5-Diaminopyrimidine nucleoside triphosphate + Formate (R05046, EC 3.5.4.16). Catalysed by GTP cyclohydrolase IA: gch1, gch2, 104954787.
Step 3: 2,5-Diaminopyrimidine nucleoside triphosphate <=> 2,5-Diamino-6-(5'-triphosphoryl-3',4'-trihydroxy-2'-oxopentyl)-amino-4-oxopyrimidine (R05048, EC 3.5.4.16). Catalysed by GTP cyclohydrolase IA: gch1, gch2, 104954787.
Step 4: 2,5-Diamino-6-(5'-triphosphoryl-3',4'-trihydroxy-2'-oxopentyl)-amino-4-oxopyrimidine => 7,8-Dihydroneopterin 3'-triphosphate. 7,8-Dihydroneopterin 3'-triphosphate + H2O <=> 2,5-Diamino-6-(5'-triphosphoryl-3',4'-trihydroxy-2'-oxopentyl)-amino-4-oxopyrimidine (R04639, EC 3.5.4.16). Catalysed by GTP cyclohydrolase IA: gch1, gch2, 104954787.
Step 5: 7,8-Dihydroneopterin 3'-triphosphate => 6-Pyruvoyltetrahydropterin. 7,8-Dihydroneopterin 3'-triphosphate <=> 6-Pyruvoyltetrahydropterin + Triphosphate (R04286, EC 4.2.3.12). Catalysed by 6-pyruvoyltetrahydropterin/6-carboxytetrahydropterin synthase: pts (104955368).
Step 6: 6-Pyruvoyltetrahydropterin => Tetrahydrobiopterin. Tetrahydrobiopterin + 2 NADP+ <=> 6-Pyruvoyltetrahydropterin + 2 NADPH + 2 H+ (R08208, EC 1.1.1.153). Catalysed by sepiapterin reductase: sprb (104966094), 104962400.

Reaction sequence 2 (genes listed for only part of it):
Step 1: GTP => Formamidopyrimidine nucleoside triphosphate. Reaction R00428 (gch1, gch2, 104954787), as in step 1 of reaction sequence 1.
Step 2: Formamidopyrimidine nucleoside triphosphate => 2,5-Diaminopyrimidine nucleoside triphosphate. Reaction R05046 (gch1, gch2, 104954787), as in step 2 of reaction sequence 1.
Step 3: 2,5-Diaminopyrimidine nucleoside triphosphate => 2,5-Diamino-6-(5'-triphosphoryl-3',4'-trihydroxy-2'-oxopentyl)-amino-4-oxopyrimidine. Reaction R05048 (gch1, gch2, 104954787), as in step 3 of reaction sequence 1.
Step 4: 2,5-Diamino-6-(5'-triphosphoryl-3',4'-trihydroxy-2'-oxopentyl)-amino-4-oxopyrimidine => 7,8-Dihydroneopterin 3'-triphosphate. Reaction R04639 (gch1, gch2, 104954787), as in step 4 of reaction sequence 1.
Step 5: 7,8-Dihydroneopterin 3'-triphosphate => Dihydroneopterin phosphate. Reaction R04638. No gene is listed for this step.
Step 6: Dihydroneopterin phosphate => 7,8-Dihydroneopterin. Reaction R04621. No gene is listed for this step.
Alternative to steps 5-6: 7,8-Dihydroneopterin 3'-triphosphate => 7,8-Dihydroneopterin. 7,8-Dihydroneopterin 3'-triphosphate + 3 H2O <=> 7,8-Dihydroneopterin + 3 Orthophosphate (R04620, EC 3.1.3.1). Catalysed by alkaline phosphatase: 104958196, 104958198, 104944169.
Step 7: 7,8-Dihydroneopterin => 6-(Hydroxymethyl)-7,8-dihydropterin. Reaction R03504. No gene is listed for this step.
Step 8: 6-(Hydroxymethyl)-7,8-dihydropterin => 6-Hydroxymethyl-7,8-dihydropterin diphosphate. Reaction R03503. No gene is listed for this step.
Step 9: From the product of step 7: 6-(Hydroxymethyl)-7,8-dihydropterin => Dihydropteroate. Reaction R03066. No gene is listed for this step.
Step 10: From the product of step 8: 6-Hydroxymethyl-7,8-dihydropterin diphosphate => Dihydropteroate. Reaction R03067. No gene is listed for this step.
Step 11: Dihydropteroate => Dihydrofolate. Reaction R02237. No gene is listed for this step.
Step 12: Dihydrofolate <=> Tetrahydrofolate. Tetrahydrofolate + NAD+ <=> Dihydrofolate + NADH + H+ (R00936, EC 1.5.1.3). Catalysed by dihydrofolate reductase: dhfr (104957496), 104947379. Alternatively: Tetrahydrofolate + NADP+ <=> Dihydrofolate + NADPH + H+ (R00939, EC 1.5.1.3). Catalysed by dihydrofolate reductase: dhfr, 104947379.

Reaction sequence 3 (genes listed for only part of it):
Step 1: GTP => (8S)-3',8-Cyclo-7,8-dihydroguanosine 5'-triphosphate. GTP + S-Adenosyl-L-methionine + Reduced acceptor <=> (8S)-3',8-Cyclo-7,8-dihydroguanosine 5'-triphosphate + 5'-Deoxyadenosine + L-Methionine + Acceptor (R09394, EC 4.1.99.22). Catalysed by GTP 3',8-cyclase / cyclic pyranopterin monophosphate synthase: mocs1 (104954614).
Step 2: (8S)-3',8-Cyclo-7,8-dihydroguanosine 5'-triphosphate => Precursor Z. (8S)-3',8-Cyclo-7,8-dihydroguanosine 5'-triphosphate + H2O <=> Precursor Z + Diphosphate (R11372, EC 4.6.1.17). Catalysed by GTP 3',8-cyclase / cyclic pyranopterin monophosphate synthase: mocs1.
Step 3: Precursor Z => Molybdopterin. Reaction R09395. No gene is listed for this step.
Step 4: Molybdopterin => Adenylated molybdopterin. ATP + Molybdopterin <=> Diphosphate + Adenylated molybdopterin (R09726, EC 2.7.7.75). Catalysed by gephyrin: 104967911, gphnb (104950062).
Step 5: Adenylated molybdopterin => Molybdoenzyme molybdenum cofactor. Adenylated molybdopterin + Molybdate <=> Molybdoenzyme molybdenum cofactor + AMP + H2O (R09735, EC 2.10.1.1). Catalysed by gephyrin: 104967911, gphnb.

Further reactions:
7,8-Dihydroneopterin 3'-triphosphate => 6-Carboxy-5,6,7,8-tetrahydropterin. 7,8-Dihydroneopterin 3'-triphosphate + H2O <=> 6-Carboxy-5,6,7,8-tetrahydropterin + Acetaldehyde + Triphosphate (R09959, EC 4.1.2.50). Catalysed by 6-pyruvoyltetrahydropterin/6-carboxytetrahydropterin synthase: pts.
Dihydrofolate <=> Folate. Dihydrofolate + NAD+ <=> Folate + NADH + H+ (R02235, EC 1.5.1.3). Catalysed by dihydrofolate reductase: dhfr, 104947379.
Folate => Tetrahydrofolate. Tetrahydrofolate + 2 NAD+ <=> Folate + 2 NADH + 2 H+ (R00937, EC 1.5.1.3). Catalysed by dihydrofolate reductase: dhfr, 104947379.
Folate => Tetrahydrofolate. Tetrahydrofolate + 2 NADP+ <=> Folate + 2 NADPH + 2 H+ (R00940, EC 1.5.1.3). Catalysed by dihydrofolate reductase: dhfr, 104947379.
Dihydrofolate <=> Folate. Dihydrofolate + NADP+ <=> Folate + NADPH + H+ (R02236, EC 1.5.1.3). Catalysed by dihydrofolate reductase: dhfr, 104947379.
6-Pyruvoyltetrahydropterin => 6-Lactoyl-5,6,7,8-tetrahydropterin. 6-Lactoyl-5,6,7,8-tetrahydropterin + NADP+ <=> 6-Pyruvoyltetrahydropterin + NADPH + H+ (R04285, EC 1.1.1.21). Catalysed by aldehyde reductase: 104960079.
6-Lactoyl-5,6,7,8-tetrahydropterin => Tetrahydrobiopterin. Tetrahydrobiopterin + NADP+ <=> 6-Lactoyl-5,6,7,8-tetrahydropterin + NADPH + H+ (R01813, EC 1.1.1.153). Catalysed by sepiapterin reductase: sprb, 104962400.
Tetrahydrobiopterin => 4a-Hydroxytetrahydrobiopterin. L-Phenylalanine + Tetrahydrobiopterin + Oxygen <=> L-Tyrosine + 4a-Hydroxytetrahydrobiopterin (R07211, EC 1.14.16.1). Catalysed by phenylalanine-4-hydroxylase: pah (104945799).
4a-Hydroxytetrahydrobiopterin => Dihydrobiopterin. 4a-Hydroxytetrahydrobiopterin <=> Dihydrobiopterin + H2O (R04734, EC 4.2.1.96). Catalysed by 4a-hydroxytetrahydrobiopterin dehydratase: pcbd1 (104952734), 104943603.
Dihydrobiopterin <=> Tetrahydrobiopterin. Dihydrobiopterin + NADH + H+ <=> Tetrahydrobiopterin + NAD+ (R01793, EC 1.5.1.34). Catalysed by dihydropteridine reductase: 104948163.
Tetrahydrobiopterin => 4a-Hydroxytetrahydrobiopterin. L-Tyrosine + Tetrahydrobiopterin + Oxygen <=> 3,4-Dihydroxy-L-phenylalanine + 4a-Hydroxytetrahydrobiopterin (R07212, EC 1.14.16.2). Catalysed by tyrosine 3-monooxygenase: th2 (104945813), th (104966229).
Tetrahydrobiopterin => 4a-Hydroxytetrahydrobiopterin. L-Tryptophan + Tetrahydrobiopterin + Oxygen <=> 5-Hydroxy-L-tryptophan + 4a-Hydroxytetrahydrobiopterin (R07213, EC 1.14.16.4). Catalysed by tryptophan 5-monooxygenase: 104965427, tph1a (104964502).
Dihydrobiopterin <=> Tetrahydrobiopterin. Dihydrobiopterin + NADPH + H+ <=> Tetrahydrobiopterin + NADP+ (R01794, EC 1.5.1.34). Catalysed by dihydropteridine reductase: 104948163.
7,8-Dihydrobiopterin => Tetrahydrobiopterin. Tetrahydrobiopterin + NADP+ <=> 7,8-Dihydrobiopterin + NADPH + H+ (R11765, EC 1.5.1.3). Catalysed by dihydrofolate reductase: dhfr, 104947379.
Sepiapterin => 7,8-Dihydrobiopterin. 7,8-Dihydrobiopterin + NADP+ <=> Sepiapterin + NADPH + H+ (R02975, EC 1.1.1.153). Catalysed by sepiapterin reductase: sprb, 104962400.
6-Pyruvoyltetrahydropterin => 6-(1'-Hydroxy-2'-oxopropyl)-tetrahydropterin. 6-(1'-Hydroxy-2'-oxopropyl)-tetrahydropterin + NADP+ <=> 6-Pyruvoyltetrahydropterin + NADPH + H+ (R11763, EC 1.1.1.153). Catalysed by sepiapterin reductase: sprb, 104962400.
6-(1'-Hydroxy-2'-oxopropyl)-tetrahydropterin => Tetrahydrobiopterin. Tetrahydrobiopterin + NADP+ <=> 6-(1'-Hydroxy-2'-oxopropyl)-tetrahydropterin + NADPH + H+ (R11764, EC 1.1.1.21). Catalysed by aldehyde reductase: 104960079.
Molybdoenzyme molybdenum cofactor => Thio-molybdenum cofactor. Molybdoenzyme molybdenum cofactor + L-Cysteine + Reduced acceptor + H+ <=> Thio-molybdenum cofactor + L-Alanine + H2O + Acceptor (R11583, EC 2.8.1.9). Catalysed by molybdenum cofactor sulfurtransferase: mocos (104941688).
THF-polyglutamate => Tetrahydrofolate. THF-polyglutamate + (n-1) H2O <=> Tetrahydrofolate + (n-1) L-Glutamate (R04242, EC 3.4.19.9). Catalysed by gamma-glutamyl hydrolase: 104961852, gghl (104950284).

Compounds on the reference map, across all species:
GTP; Tetrahydrofolate; 5-Phospho-alpha-D-ribose 1-diphosphate; 4-Hydroxybenzoate; Chorismate; Glycolaldehyde; Dihydrobiopterin; Tetrahydrobiopterin; Dihydrofolate; Folate; 4-Aminobenzoate; Sepiapterin; Dihydropteroate; 5,6,7,8-Tetrahydromethanopterin; 6-(Hydroxymethyl)-7,8-dihydropterin; 2,5-Diamino-6-(5-phospho-D-ribosylamino)pyrimidin-4(3H)-one; Pyrimidodiazepine; 7,8-Dihydrobiopterin; THF-polyglutamate; 6-Pyruvoyltetrahydropterin; 6-Lactoyl-5,6,7,8-tetrahydropterin; 6-Hydroxymethyl-7,8-dihydropterin diphosphate; 7,8-Dihydroneopterin; 7,8-Dihydroneopterin 3'-triphosphate; Formamidopyrimidine nucleoside triphosphate; 2,5-Diaminopyrimidine nucleoside triphosphate; Molybdopterin; Dihydroneopterin phosphate; Neopterin; 7,8-Dihydromethanopterin; 2,5-Diamino-6-(5'-triphosphoryl-3',4'-trihydroxy-2'-oxopentyl)-amino-4-oxopyrimidine; Biopterin; THF-L-glutamate; 4-Amino-4-deoxychorismate; 4a-Hydroxytetrahydrobiopterin; 7-Cyano-7-carbaguanine; 7-Aminomethyl-7-carbaguanine; Molybdoenzyme molybdenum cofactor; Precursor Z; Tetrahydrosarcinapterin; Adenylated molybdopterin; Guanylyl molybdenum cofactor; 6-Carboxy-5,6,7,8-tetrahydropterin; 7-Carboxy-7-carbaguanine; L-threo-Tetrahydrobiopterin; 4-(beta-D-Ribofuranosyl)aniline 5'-phosphate; N-[(7,8-Dihydropterin-6-yl)methyl]-4-(beta-D-ribofuranosyl)aniline 5'-phosphate; 7,8-Dihydroneopterin 2'-phosphate; 7,8-Dihydroneopterin 2',3'-cyclic phosphate; 5,6,7,8-Tetrahydromonapterin; 7,8-Dihydromonapterin; 7,8-Dihydroxanthopterin; 7,8-Dihydromonapterin 3'-triphosphate; 4-(beta-D-Ribofuranosyl)phenol 5'-phosphate; (8S)-3',8-Cyclo-7,8-dihydroguanosine 5'-triphosphate; Cytidylyl molybdenum cofactor; Thio-molybdenum cofactor; 6-(1'-Hydroxy-2'-oxopropyl)-tetrahydropterin

Name of this pathway: Folate biosynthesis - Notothenia coriiceps (black rockcod)
KEGG pathway ncc00790
Class: Metabolism > Metabolism of cofactors and vitamins

Modules complete in this genome:
Tetrahydrobiopterin biosynthesis, GTP => BH4 (M00842)

Related pathways:
Purine metabolism; Phenylalanine, tyrosine and tryptophan biosynthesis; One carbon pool by folate
